# RNA degradation - Corynebacterium confusum
KEGG pathway ccou03018
Organism: Corynebacterium confusum (Prokaryotes > Bacteria > Actinomycetota > Corynebacterium)
Projected from a reference pathway through KEGG orthologs, so not all of it need apply to this organism.
Class: Genetic Information Processing > Folding, sorting and degradation

The correct processing, quality control and turnover of cellular RNA molecules are critical to many aspects in the expression of genetic information. In eukaryotes, two major pathways of mRNA decay exist and both pathways are initiated by poly(A) shortening of the mRNA. In the 5' to 3' pathway, this is followed by decapping which then permits the 5' to 3' exonucleolytic degradation of transcripts. In the 3' to 5' pathway, the exosome, a large multisubunit complex, plays a key role. The exosome exists in archaeal cells, too. In bacteria, endoribonuclease E, a key enzyme involved in RNA decay and processing, organizes a protein complex called degradosome. RNase E or R interacts with the phosphate-dependent exoribonuclease polynucleotide phosphorylase, DEAD-box helicases, and additional factors in the RNA-degrading complex.

Genes
rne (CCONF_08970): Ribonuclease E [K08300; EC 3.1.26.12]
eno (CCONF_04180): Enolase [K01689; EC 4.2.1.11]
pnp (CCONF_07150): Polyribonucleotide nucleotidyltransferase [K00962; EC 2.7.7.8]
deaD (CCONF_04780): ATP-dependent RNA helicase DeaD [K05592; EC 5.6.2.7]
CCONF_04990: hypothetical protein [K03628]
CCONF_07115: Putative ribonuclease J [K12574; EC 3.1.-.-]
dnaK (CCONF_10430): Chaperone protein DnaK [K04043]
groL2 (CCONF_10130): 60 kDa chaperonin 1 [K04077; EC 5.6.1.7]
groL1 (CCONF_02390): 60 kDa chaperonin 1 [K04077; EC 5.6.1.7]
CCONF_04070: Polyphosphate kinase 2 (PPK2) [K22468; EC 2.7.4.34]
CCONF_10110: Polyphosphate kinase 2 (PPK2) [K22468; EC 2.7.4.34]
cca (CCONF_11360): CCA-adding enzyme [K00970; EC 2.7.7.19]
